A KEGG organism pathway
Organism: Candidatus Blochmanniella floridana (Prokaryotes > Bacteria > Enterobacteria > Blochmanniella)
Derived from the reference map by orthology, which does not show that the pathway is active here.

[Reaction sequence 1 (genes listed for only part of it)]
1) Pyruvate => (R)-2-Methylmalate. Reaction R07399. No gene is listed for this step.
2) (R)-2-Methylmalate <=> 2-Methylmaleate. (R)-2-Methylmalate <=> 2-Methylmaleate + H2O (R03896, EC 4.2.1.35). Catalysed by 3-isopropylmalate/(R)-2-methylmalate dehydratase large subunit: leuC (Bfl131); 3-isopropylmalate/(R)-2-methylmalate dehydratase small subunit: leuD (Bfl130).
3) 2-Methylmaleate <=> D-erythro-3-Methylmalate. 2-Methylmaleate + H2O <=> D-erythro-3-Methylmalate (R03898, EC 4.2.1.35). Catalysed by 3-isopropylmalate/(R)-2-methylmalate dehydratase large subunit: leuC; 3-isopropylmalate/(R)-2-methylmalate dehydratase small subunit: leuD.
4) D-erythro-3-Methylmalate <=> 2-Oxobutanoate. 2-Oxobutanoate + CO2 + NADH + H+ <=> D-erythro-3-Methylmalate + NAD+ (R00994, EC 1.1.1.85). Catalysed by 3-isopropylmalate dehydrogenase: leuB (Bfl132).

[Further reactions]
* Pyruvate => (S)-2-Acetolactate. (S)-2-Acetolactate + CO2 <=> 2 Pyruvate (R00226, EC 2.2.1.6). Catalysed by acetolactate synthase I/II/III large subunit: ilvG (Bfl593); acetolactate synthase II small subunit: ilvM (Bfl592).
* Itaconate <=> Itaconyl-CoA. ATP + Itaconate + CoA <=> ADP + Orthophosphate + Itaconyl-CoA (R02404, EC 6.2.1.5). Catalysed by succinyl-CoA synthetase alpha subunit: sucD (Bfl334); succinyl-CoA synthetase beta subunit: sucC (Bfl333).

Name of this pathway: C5-Branched dibasic acid metabolism - Candidatus Blochmanniella floridana
KEGG pathway bfl00660
Class: Metabolism > Carbohydrate metabolism
